Organism: Chondrus crispus
Source: MapMan bin assignment (Mercator4 X4, Ensembl Plants 39)

Genes assigned to this bin (1):
- CHC_T00002851001 (hypothetical protein)

MapMan bin: DNA damage response > DNA repair mechanisms > nucleotide excision repair (NER) > UV-damaged DNA-binding protein (UV-DDB) heterodimer > DDB1 component
Identifier: 14.5.3.4.1
Parent bin: DNA damage response > DNA repair mechanisms > nucleotide excision repair (NER) > UV-damaged DNA-binding protein (UV-DDB) heterodimer
